L-lysine biosynthesis via AAA pathway in Candidatus Vecturithrix granuli

Class: Amino-acid biosynthesis. Proteins placed by automatic annotation (unreviewed entries).

Sub-pathway: L-lysine from L-alpha-aminoadipate (Thermus route)
Step 2 of 5: [amino-group carrier protein]-L-2-aminoadipate 6-kinase (EC 2.7.2.17). Genes: lysZ (U27_03243, A0A081BVC6)
  [amino-group carrier protein]-C-terminal-N-(1,4-dicarboxybutan-1-yl)-L-glutamine + ATP = [amino-group carrier protein]-C-terminal-N-(1-carboxy-5-phosphooxy-5-oxopentan-1-yl)-L-glutamine + ADP [RHEA:41944]
